Path2Models BMID000000141621: Benzoxazinoid biosynthesis
Organism: Pyrobaculum arsenaticum (strain DSM 13514 / JCM 11321)
1 reaction and 3 genes.
The model assigns no subsystems; reactions are grouped by the KEGG pathway of their KEGG reaction, so a group may be only a fragment of its pathway. Arrows are two-way because the pipeline did not curate directions.

reaction | equation | compartment | EC | gene rule | PMID
MNXR5141_i: (1S,2R)-1-C-(indol-3-yl)glycerol 3-phosphate D-glyceraldehyde-3-phosphate-lyase | indole + D-glyceraldehyde 3-phosphate <=> (1S,2R)-1-C-(indol-3-yl)glycerol 3-phosphate(2-) | intracellular | 4.1.2.8, 4.2.1.20 | trpA or MetaCyc_GHGQ_1433_MONOMER or MetaCyc_GHGQ_1437_MONOMER | -

Genes: trpA, MetaCyc_GHGQ_1433_MONOMER, MetaCyc_GHGQ_1437_MONOMER